MapMan bin: Nucleotide metabolism > deoxynucleotides > salvage pathway > multisubstrate deoxyribonucleoside kinase (TK2)
Species: Avicennia marina
Database: MapMan bin assignment (PLAZA 5.0)
Identifier: 6.3.2.2
Parent bin: Nucleotide metabolism > deoxynucleotides > salvage pathway

Genes assigned to this bin (1):
- MSTRG.1545
